miR-214-5p (seed GCCUGUC)
Macaca mulatta, TargetScanHuman 8.0

Members: mml-miR-214-5p UGCCUGUCUACACUUGCUGUGC

Method: default predictions from seed matches in 3' UTRs; a lower score predicts stronger repression; sites lie in this species' sequence aligned to the human 3' UTR, and genes are matched by the human symbol

Cumulative weighted context++ score -0.4 or lower (24):
ANKRD65, CISH, CXCR5, E2F2, ERG28, GPR173, HDC, HMG20A, KLF5, MARVELD1, MUC19, OXER1, PGS1, RBM24, RP11-422N16.3, SLC43A1, SOX4, TCF7, TERF2, TFDP1, TMEM41A, TMEM51, TWIST1, XXYLT1

Score from -0.4 to -0.2 (57):
ANKRD52, BMP8A, BMP8B, BUB3, CCDC9B, CEP20, CEP41, CRY2, CTIF, DLST, DPYSL3, FAM169A, FAM222B, FTSJ2, INO80, ITGA10, ITPKC, JAG1, KCNC4, KCNMB4, KDM2A, KLF12, LRRN1, MFGE8, MFSD6,
MGAT5, MICAL3, MYOG, NAGA, NBR1, NCOA2, NME1, NXF1, ONECUT3, PITPNA, POU2F2, PWWP2A, QTRTD1, ROCK1, RP11-770J1.4, RPS21, SPPL3, STK24, STK35, TCEANC2, TENM2, TIFAB, TMEM151B, TMPPE, TNFSF15,
TRABD2B, TRIM71, TSKU, UBXN2B, USP27X, WASL, WSCD1

Score weaker than -0.2, or not scored (124):
- ABCA10 (ATP binding cassette subfamily A member 10)
- AFF1 (ALF transcription elongation factor 1)
- AGO1 (argonaute RISC component 1)
- AHCYL2 (adenosylhomocysteinase like 2)
- AIFM2 (AIF family member 2)
- AKT3 (AKT serine/threonine kinase 3)
- ARMC8 (armadillo repeat containing 8)
- ASB6 (ankyrin repeat and SOCS box containing 6)
- C5orf27
- CBX5 (chromobox 5)
- CD180 (CD180 molecule)
- CDC27 (cell division cycle 27)
- CDC50A (cell division cycle 50 P4-ATPase accessory subunit A)
- CENPO (centromere protein O)
- CFL2 (cofilin 2)
- CNNM1 (cyclin and CBS domain divalent metal cation transport mediator 1)
- CNR2 (cannabinoid receptor 2)
- CNTN2 (contactin 2)
- CRIM1 (cysteine rich transmembrane BMP regulator 1)
- CYB561 (cytochrome b561)
- DBNL (drebrin like)
- DLGAP4 (DLG associated protein 4)
- DNAJC16 (DnaJ heat shock protein family (Hsp40) member C16)
- DPY19L1 (dpy-19 like C-mannosyltransferase 1)
- DPYSL5 (dihydropyrimidinase like 5)
- DRC8 (dynein regulatory complex subunit 8)
- DRC9 (dynein regulatory complex subunit 9)
- ELMOD3 (ELMO domain containing 3)
- FANCA (FA complementation group A)
- FASLG (Fas ligand)
- FLNB (filamin B)
- FOXP2 (forkhead box P2)
- GBX2 (gastrulation brain homeobox 2)
- GFRA1 (GDNF family receptor alpha 1)
- GINS2 (GINS complex subunit 2)
- GLYCTK (glycerate kinase)
- HAP1 (huntingtin associated protein 1)
- HECW2 (HECT, C2 and WW domain containing E3 ubiquitin protein ligase 2)
- HNRNPA0 (heterogeneous nuclear ribonucleoprotein A0)
- HNRNPF (heterogeneous nuclear ribonucleoprotein F)
- HNRNPUL1 (heterogeneous nuclear ribonucleoprotein U like 1)
- HOXA13 (homeobox A13)
- HSPA4L (heat shock protein family A (Hsp70) member 4 like)
- IGDCC4 (immunoglobulin superfamily DCC subclass member 4)
- IGFBP5 (insulin like growth factor binding protein 5)
- IL13RA1 (interleukin 13 receptor subunit alpha 1)
- INF2 (inverted formin 2)
- IRS4 (insulin receptor substrate 4)
- IRX5 (iroquois homeobox 5)
- ITGA9 (integrin subunit alpha 9)
- KANSL1L (KAT8 regulatory NSL complex subunit 1 like)
- KCNK5 (potassium two pore domain channel subfamily K member 5)
- KIAA1755 (KIAA1755)
- KLF10 (KLF transcription factor 10)
- LGI2 (leucine rich repeat LGI family member 2)
- LHX4 (LIM homeobox 4)
- MBNL1 (muscleblind like splicing regulator 1)
- MEGF8 (multiple EGF like domains 8)
- MFI2
- MLLT6 (MLLT6, PHD finger containing)
- MRPL17 (mitochondrial ribosomal protein L17)
- MTMR3 (myotubularin related protein 3)
- MYO9A (myosin IXA)
- NDUFB9 (NADH:ubiquinone oxidoreductase subunit B9)
- NELL2 (neural EGFL like 2)
- NR6A1 (nuclear receptor subfamily 6 group A member 1)
- NSUN5 (NOP2/Sun RNA methyltransferase 5)
- OSR1 (odd-skipped related transcription factor 1)
- PAK4 (p21 (RAC1) activated kinase 4)
- PAX8 (paired box 8)
- PCGF3 (polycomb group ring finger 3)
- PDGFRA (platelet derived growth factor receptor alpha)
- PDPK1 (3-phosphoinositide dependent protein kinase 1)
- PHKA2 (phosphorylase kinase regulatory subunit alpha 2)
- PIP4K2B (phosphatidylinositol-5-phosphate 4-kinase type 2 beta)
- PLAGL2 (PLAG1 like zinc finger 2)
- PLPP3 (phospholipid phosphatase 3)
- PLXNB2 (plexin B2)
- POMT2 (protein O-mannosyltransferase 2)
- PPM1A (protein phosphatase, Mg2+/Mn2+ dependent 1A)
- PPTC7 (protein phosphatase targeting COQ7)
- PRP4K (pre-mRNA processing factor kinase PRP4K)
- PTPRJ (protein tyrosine phosphatase receptor type J)
- RAB30 (RAB30, member RAS oncogene family)
- RBM28 (RNA binding motif protein 28)
- RNF214 (ring finger protein 214)
- RORB (RAR related orphan receptor B)
- RPL9 (ribosomal protein L9)
- RRP8 (ribosomal RNA processing 8)
- RTL5 (retrotransposon Gag like 5)
- SEMA4C (semaphorin 4C)
- SERTAD4 (SERTA domain containing 4)
- SETD3 (SET domain containing 3, actin N3(tau)-histidine methyltransferase)
- SGSM2 (small G protein signaling modulator 2)
- SIX1 (SIX homeobox 1)
- SLC25A11 (solute carrier family 25 member 11)
- SLC29A1 (solute carrier family 29 member 1)
- SMAD4 (SMAD family member 4)
- SMARCC2 (SWI/SNF related, matrix associated, actin dependent regulator of chromatin subfamily c member 2)
- SMC1A (structural maintenance of chromosomes 1A)
- SNAP25 (synaptosome associated protein 25)
- SNX11 (sorting nexin 11)
- SRGAP3 (SLIT-ROBO Rho GTPase activating protein 3)
- ST8SIA2 (ST8 alpha-N-acetyl-neuraminide alpha-2,8-sialyltransferase 2)
- SUZ12 (SUZ12 polycomb repressive complex 2 subunit)
- TAF10 (TATA-box binding protein associated factor 10)
- THBD (thrombomodulin)
- TMED7-TICAM2
- TNIK (TRAF2 and NCK interacting kinase)
- TNMD (tenomodulin)
- TRIM44 (tripartite motif containing 44)
- TRNP1 (TMF1 regulated nuclear protein 1)
- TTF2 (transcription termination factor 2)
- UBXN7 (UBX domain protein 7)
- UPF2 (UPF2 regulator of nonsense mediated mRNA decay)
- USH1G (USH1 protein network component sans)
- VPS53 (VPS53 subunit of GARP complex)
- VTI1A (vesicle transport through interaction with t-SNAREs 1A)
- WIZ (WIZ zinc finger)
- YAF2 (YY1 associated factor 2)
- ZBTB20 (zinc finger and BTB domain containing 20)
- ZFAND5 (zinc finger AN1-type containing 5)
- ZNF148 (zinc finger protein 148)
- ZNF207 (zinc finger protein 207)
